Organism: Vibrio mimicus. Proteins placed by automatic annotation (unreviewed entries).

Sub-pathway: 1,4-dihydroxy-2-naphthoate from chorismate
Step 1 of 7: isochorismate synthase (EC 5.4.4.2). Genes: menF (AL544_008905, A0A2J9UXD7)
  chorismate = isochorismate [RHEA:18985]
Step 2 of 7: 2-succinyl-5-enolpyruvyl-6-hydroxy-3-cyclohexene-1-carboxylic-acid synthase (EC 2.2.1.9). Genes: menD (AL544_008900, A0A2J9UXE1)
  isochorismate + 2-oxoglutarate + H(+) = 5-enolpyruvoyl-6-hydroxy-2-succinyl-cyclohex-3-ene-1-carboxylate + CO2 [RHEA:25593]
Step 3 of 7: 2-succinyl-6-hydroxy-2,4-cyclohexadiene-1-carboxylate synthase (EC 4.2.99.20). Genes: menH (AL544_008895, A0A2J9UXD5)
  5-enolpyruvoyl-6-hydroxy-2-succinyl-cyclohex-3-ene-1-carboxylate = (1R,6R)-6-hydroxy-2-succinyl-cyclohexa-2,4-diene-1-carboxylate + pyruvate [RHEA:25597]
Step 4 of 7: o-succinylbenzoate synthase (EC 4.2.1.113). Genes: menC (AL544_008885, A0A2J9UXD2)
  (1R,6R)-6-hydroxy-2-succinyl-cyclohexa-2,4-diene-1-carboxylate = 2-succinylbenzoate + H2O [RHEA:10196]
Step 6 of 7: 1,4-dihydroxy-2-naphthoyl-CoA synthase (EC 4.1.3.36). Genes: menB (AL544_008890, A0A1D8SF31)
  2-succinylbenzoyl-CoA + H(+) = 1,4-dihydroxy-2-naphthoyl-CoA + H2O [RHEA:26562]

Pathway: 1,4-dihydroxy-2-naphthoate biosynthesis (quinol/quinone metabolism) in Vibrio mimicus.
